GMEB1: predicted functional interactions
Reactome functional interaction network. Organism: Homo sapiens.

GMEB1 has a predicted functional interaction (classifier score) with FOXL2 (0.91), GMEB2 (0.98), SMAD1 (0.88).